Vesicle trafficking > post-Golgi trafficking > vesicle tethering > RAB5-RAB7-dependent pathway > RAB5 nucleotide exchange factor (VPS9)
Eucalyptus grandis, MapMan bin assignment (PLAZA 5.0)

Identifier: 22.3.4.5.2
Parent bin: Vesicle trafficking > post-Golgi trafficking > vesicle tethering > RAB5-RAB7-dependent pathway

Genes assigned to this bin (2):
- LOC104450745 (vacuolar protein sorting-associated protein 9A)
- LOC104450461 (vacuolar protein sorting-associated protein 9A)
